Teichoic acid biosynthesis - Nocardia sp. CS682
KEGG pathway noz00552
Organism: Nocardia sp. CS682 (Prokaryotes > Bacteria > Actinomycetota > Nocardia)
Derived from the reference map by orthology, which does not show that the pathway is active here.
Class: Metabolism > Glycan biosynthesis and metabolism

## Reactions
  di-trans,poly-cis-Undecaprenyl diphosphate => di-trans,poly-cis-Undecaprenyl phosphate. di-trans,poly-cis-Undecaprenyl diphosphate + H2O <=> di-trans,poly-cis-Undecaprenyl phosphate + Orthophosphate (R05627, EC 3.6.1.27). Catalysed by undecaprenyl-diphosphatase: DMB37_01615.
  UDP-N-acetyl-D-glucosamine + di-trans,poly-cis-Undecaprenyl phosphate => N-Acetyl-alpha-D-glucosaminyl-diphospho-ditrans,octacis-undecaprenol. UDP-N-acetyl-D-glucosamine + di-trans,poly-cis-Undecaprenyl phosphate <=> N-Acetyl-alpha-D-glucosaminyl-diphospho-ditrans,octacis-undecaprenol + UMP (R12859, EC 2.7.8.33). Catalysed by UDP-GlcNAc:undecaprenyl-phosphate/decaprenyl-phosphate GlcNAc-1-phosphate transferase: DMB37_27140.
  UDP-D-glucose + 1,2-Diacyl-sn-glycerol => alpha-Glc-DAG. UDP-D-glucose + 1,2-Diacyl-sn-glycerol <=> UDP + alpha-Glc-DAG (R12902, EC 2.4.1.337). Catalysed by 1,2-diacylglycerol 3-alpha-glucosyltransferase: DMB37_02285.
